FAD biosynthesis in Sedimenticola thiotaurini

Class: Cofactor biosynthesis. Proteins placed by automatic annotation (unreviewed entries).

Sub-pathway: FAD from FMN
Step 1 of 1: FAD synthase (EC 2.7.7.2); riboflavin kinase (EC 2.7.1.26). Genes: AAY24_14845 (A0A0F7K3A5)
  FMN + ATP + H(+) = FAD + diphosphate [RHEA:17237]
  riboflavin + ATP = FMN + ADP + H(+) [RHEA:14357]
